Organism: Origma solitaria. Proteins placed by automatic annotation (unreviewed entries).

Sub-pathway: UMP from uridine
Step 1 of 1: uridine/cytidine kinase (EC 2.7.1.48). Genes: Uckl1_1 (ORISOL_R09197, A0A7K6D7Z5), Uck1 (ORISOL_R00556, A0A7K6D991)
  uridine + ATP = UMP + ADP + H(+) [RHEA:16825]
  cytidine + ATP = CMP + ADP + H(+) [RHEA:24674]
Step 1 of 1: uridine/cytidine kinase (EC 2.7.1.48). Genes: Uckl1_0 (ORISOL_R00672, A0A7K6D4V0), Uck2 (ORISOL_R07690, A0A7K6DLT7)
  cytidine + ATP = CMP + ADP + H(+) [RHEA:24674]
  uridine + ATP = UMP + ADP + H(+) [RHEA:16825]

Sub-pathway: uracil from uridine (phosphorylase route)
Step 1 of 1: uridine phosphorylase (EC 2.4.2.3); pyrimidine-nucleoside phosphorylase (EC 2.4.2.2). Genes: Upp1 (ORISOL_R06663, A0A7K6CPZ0), Upp2 (ORISOL_R04052, A0A7K6DQ70)
  uridine + phosphate = alpha-D-ribose 1-phosphate + uracil [RHEA:24388]

Pathway: UMP biosynthesis via salvage pathway (pyrimidine metabolism) in Origma solitaria.
